Urea cycle in Bifidobacterium animalis subsp animalis YL2
Subsystem of AGORA2 Bifidobacterium animalis subsp animalis YL2, a genome-scale metabolic model of Bifidobacterium animalis subsp animalis YL2, version 2.01. It holds 6 reactions and 3 genes.

1. N-acetylglutamate synthase, EC 2.3.1.1
   Acetyl-CoA + L-glutamate → N-acetyl-L-glutamate(2-) + CoA + H+  (cytosol)
   Genes: Bifidobacterium_animalis_subsp_animalis_YL2__.RAST.CDS.1601

2. N-acetyl-g-glutamyl-phosphate reductase, EC 1.2.1.38
   2-acetamido-5-oxopentanoate + NADP+ + phosphate ⇌ N-acetyl-L-gamma-glutamyl phosphate(3-) + H+ + NADPH  (cytosol)
   Genes: Bifidobacterium_animalis_subsp_animalis_YL2__.RAST.CDS.1602

3. L-Glutamate 5-Semialdehyde Dehydratase (Spontaneous)
   L-Glutamate 5-semialdehyde → 1-Pyrroline-5-carboxylate + H2O + H+  (cytosol)

4. ornithine carbamoyltransferase, EC 2.1.3.3
   Carbamoyl phosphate + Ornithine ⇌ L-citrulline + H+ + phosphate  (cytosol)
   Genes: Bifidobacterium_animalis_subsp_animalis_YL2__.RAST.CDS.1598

5. Ornithine Decarboxylase, EC 4.1.1.17
   H+ + Ornithine → CO2 + Putrescine  (cytosol)

6. Spermidine Synthase, EC 2.5.1.16
   S-Adenosylmethioninamine + Putrescine → 5-Methylthioadenosine + H+ + Spermidine  (cytosol)

Genes: Bifidobacterium_animalis_subsp_animalis_YL2__.RAST.CDS.1601, Bifidobacterium_animalis_subsp_animalis_YL2__.RAST.CDS.1602, Bifidobacterium_animalis_subsp_animalis_YL2__.RAST.CDS.1598